Pathway: Selenocompound metabolism - Kribbella qitaiheensis
KEGG pathway kqi00450
Organism: Kribbella qitaiheensis (Prokaryotes > Bacteria > Actinomycetota > Kribbella)
The steps and any description are KEGG's general ones. This genome's genes are matched to them by orthology.
Class: Metabolism > Metabolism of other amino acids

## Reactions
* L-Selenocysteine => L-Alanine + Hydrogen selenide. L-Selenocysteine + Reduced acceptor <=> Hydrogen selenide + L-Alanine + Acceptor (R03599, EC 4.4.1.16). Catalysed by cysteine desulfurase / selenocysteine lyase: F1D05_03435.
* Selenate => Adenylyl selenate. ATP + Selenate <=> Diphosphate + Adenylyl selenate (R04929, EC 2.7.7.4). Catalysed by sulfate adenylyltransferase subunit 1: F1D05_05550, cysN (F1D05_34005); sulfate adenylyltransferase subunit 2: cysD (F1D05_05545), cysD (F1D05_34000); sulfate adenylyltransferase: cysC (F1D05_34115).
* Se-Methyl-L-selenocysteine => Methaneselenol. Se-Methyl-L-selenocysteine + H2O <=> Pyruvate + Ammonia + Methaneselenol (R09366, EC 4.4.1.1). Catalysed by cystathionine gamma-lyase: F1D05_05500.
* L-Selenocysteine => L-Selenocystathionine. O-Phosphorylhomoserine + L-Selenocysteine <=> L-Selenocystathionine + Orthophosphate (R04944, EC 2.5.1.48). Catalysed by cystathionine gamma-synthase: F1D05_06510, F1D05_12405.
* Selenohomocysteine => L-Selenomethionine. Selenohomocysteine + 5-Methyltetrahydropteroyltri-L-glutamate <=> L-Selenomethionine + Tetrahydropteroyltri-L-glutamate (R09365, EC 2.1.1.13). Catalysed by 5-methyltetrahydrofolate--homocysteine methyltransferase: metH (F1D05_13605).
* L-Selenomethionine => Methaneselenol. L-Selenomethionine + H2O <=> Methaneselenol + Ammonia + 2-Oxobutanoate (R04770, EC 4.4.1.1, 4.4.1.11). Catalysed by cystathionine gamma-lyase: F1D05_05500; methionine-gamma-lyase: F1D05_19800.
* L-Selenomethionine => Selenomethionyl-tRNA(Met). ATP + L-Selenomethionine + tRNA(Met) <=> AMP + Diphosphate + Selenomethionyl-tRNA(Met) (R04773, EC 6.1.1.10). Catalysed by methionyl-tRNA synthetase: F1D05_12910, F1D05_12975, F1D05_35120.
* L-Selenocysteine => L-Selenocystathionine. O-Succinyl-L-homoserine + L-Selenocysteine <=> L-Selenocystathionine + Succinate (R04946, EC 2.5.1.48). Catalysed by cystathionine gamma-synthase: F1D05_06510, F1D05_12405.
* Selenite => Hydrogen selenide. Hydrogen selenide + 3 NADP+ + 3 H2O <=> Selenite + 3 NADPH + 5 H+ (R03596, EC 1.8.1.9). Catalysed by thioredoxin reductase (NADPH): F1D05_09365, trxB (F1D05_20495), F1D05_23825.
* Methylselenic acid => Methaneselenol. 2 NADPH + 2 H+ + Methylselenic acid <=> 2 NADP+ + 2 H2O + Methaneselenol (R09372, EC 1.8.1.9). Catalysed by thioredoxin reductase (NADPH): F1D05_09365, trxB, F1D05_23825.
